One subsystem of KBase model GCF_001578105.1, a genome-scale metabolic model of Martelella sp. AD-3: 12 reactions and 8 genes.
The model file names no subsystems; reactions are grouped by the subsystem or pathway that their identifiers have in BiGG, VMH, KEGG or MetaCyc, so a group may be only a fragment of its pathway.

reaction | equation | compartment | EC | gene rule | PMID
rxn03012 | L-2-Amino-6-oxopimelate => H2O + H+ + tetrahydrodipicolinate | cytosol | 3.5.99.- | - | -
Acetyl-CoA:L-2,3,4,5-tetrahydrodipicolinate N2-acetyltransferase | H2O + Acetyl-CoA + tetrahydrodipicolinate <=> CoA + L-2-Acetamido-6-oxopimelate | cytosol | 2.3.1.89 | AZF01_RS03990 | -
Acetyl-L,L-diaminopimelate aminotransferase | L-Glutamate + L-2-Acetamido-6-oxopimelate => 2-Oxoglutarate + N-acetyl-LL-2,6-diaminopimelate | cytosol | 2.6.1.- | - | -
L-2-Aminoadipate:2-oxoglutarate aminotransferase | 2-Oxoglutarate + L-2-Aminoadipate <=> L-Glutamate + 2-Oxoadipate | cytosol | 2.6.1.39 | AZF01_RS10810 | -
N6-Acetyl-LL-2,6-diaminoheptanedioate amidohydrolase | H2O + N-acetyl-LL-2,6-diaminopimelate <=> Acetate + LL-2,6-Diaminopimelate | cytosol | 3.5.1.47 | AZF01_RS01550 | -
LL-2,6-Diaminoheptanedioate 2-epimerase | LL-2,6-Diaminopimelate <=> meso-2,6-Diaminopimelate | cytosol | 5.1.1.7 | AZF01_RS00200 | -
UDP-N-acetylmuramoyl-L-alanyl-D-glutamate:(L)-meso-2,6-diaminoheptanedioate gamma-ligase (ADP-forming) | ATP + meso-2,6-Diaminopimelate + UDP-N-acetylmuramoyl-L-alanyl-D-glutamate => ADP + Phosphate + H+ + UDP-N-acetylmuramoyl-L-alanyl-D-gamma-glutamyl-meso-2-6-diaminopimelate | cytosol | 6.3.2.13 | AZF01_RS05750 | -
UDP-N-acetylmuramoyl-L-alanyl-D-glutamyl-meso-2,6-diaminoheptanedioate:D-alanyl-D-alanine ligase(ADP-forming) | ATP + Ala-Ala + UDP-N-acetylmuramoyl-L-alanyl-D-gamma-glutamyl-meso-2-6-diaminopimelate => ADP + Phosphate + H+ + UDP-N-acetylmuramoyl-L-alanyl-D-glutamyl-6-carboxy-L-lysyl-D-alanyl- D-alanine | cytosol | 6.3.2.10, 6.3.2.15 | - | -
meso-2,6-diaminoheptanedioate carboxy-lyase (L-lysine-forming) | H+ + meso-2,6-Diaminopimelate => CO2 + L-Lysine | cytosol | 4.1.1.20 | AZF01_RS01365 | -
N-Succinyl-LL-2,6-diaminoheptanedioate amidohydrolase | H2O + N-Succinyl-L-2,6-diaminopimelate <=> Succinate + LL-2,6-Diaminopimelate | cytosol | 3.5.1.18 | AZF01_RS12545 | -
Succinyl-CoA:2,3,4,5-tetrahydropyridine-2,6-dicarboxylate N-succinyltransferase | CoA + N-Succinyl-L-2-amino-6-oxopimelate => H2O + Succinyl-CoA + tetrahydrodipicolinate | cytosol | 2.3.1.117 | AZF01_RS12540 | -
2,3,4,5-Tetrahydrodipicolinate:NADP+ oxidoreductase | NADPH + H+ + Dihydrodipicolinate => NADP + tetrahydrodipicolinate | cytosol | 1.3.1.26 | - | -

Genes: AZF01_RS03990, AZF01_RS00200, AZF01_RS10810, AZF01_RS01550, AZF01_RS05750, AZF01_RS01365, AZF01_RS12540, AZF01_RS12545

Subsystem: Lysine biosynthesis